Organism: Cucumis sativus
Source: MapMan bin assignment (MapMan store resource 536)

Genes assigned to this bin (2):
- csav3_5g008820
- csav3_6g016510

MapMan bin: Cell division > DNA replication > elongation > DNA-tracking platform > sliding clamp protein (PCNA)
Identifier: 13.1.3.4.1
Parent bin: Cell division > DNA replication > elongation > DNA-tracking platform
